One subsystem of AGORA2 Bacteroides thetaiotaomicron 3731, a genome-scale metabolic model of Bacteroides thetaiotaomicron 3731, version 2.01: 24 reactions and 13 genes.

reaction | equation | compartment | EC | gene rule | PMID
(R)-2,3-Dihydroxy-3-methylpentanoate:NADP+ oxidoreductase | (R)-2,3-Dihydroxy-3-methylpentanoate + NADP+ <=> (R)-3-Hydroxy-3-methyl-2-oxopentanoate + H+ + NADPH | cytosol | 1.1.1.86 | Bacteroides_thetaiotaomicron_3731.RAST.CDS.559 | -
(S)-2-Aceto-2-hydroxybutanoate isomerase | (S)-2-Aceto-2-hydroxybutanoate <=> (R)-3-Hydroxy-3-methyl-2-oxopentanoate | cytosol | 1.1.1.86, 5.4.99.3 | Bacteroides_thetaiotaomicron_3731.RAST.CDS.559 | -
dihydroxy-acid dehydratase (2,3-dihydroxy-3-methylbutanoate) | (R)-2,3-Dihydroxy-3-methylbutanoate => 3-methyl-2-oxobutanoate + H2O | cytosol | 4.2.1.9 | Bacteroides_thetaiotaomicron_3731.RAST.CDS.555 | -
3-methyl-2-oxobutanoate synthase | 3-Carboxy-3-hydroxy-4-methylpentanoate + CoA + H+ <=> 3-methyl-2-oxobutanoate + Acetyl-CoA + H2O | cytosol | 2.3.3.13, 4.1.3.12 | Bacteroides_thetaiotaomicron_3731.RAST.CDS.4982 | -
Valine Transaminase | 2-Oxoglutarate + L-valine <=> 3-methyl-2-oxobutanoate + L-glutamate | cytosol | 2.6.1.42, 2.6.1.6 | Bacteroides_thetaiotaomicron_3731.RAST.CDS.1294 | -
Valine-pyruvate aminotransferase, reversible | Pyruvate + L-valine <=> 3-methyl-2-oxobutanoate + L-alanine | cytosol | 2.6.1.66 | Bacteroides_thetaiotaomicron_3731.RAST.CDS.4342 | -
Isoleucine Transaminase | 2-Oxoglutarate + L-isoleucine <=> 3-methyl-2-oxopentanoate + L-glutamate | cytosol | 2.6.1.42 | Bacteroides_thetaiotaomicron_3731.RAST.CDS.1294 | -
2-oxoisovalerate dehydrogenase (acylating; 3-methyl-2-oxopentanoate) | 3-methyl-2-oxopentanoate + CoA + NAD+ => 2-methylbutanoyl-CoA(4-) + CO2 + NADH | cytosol | 1.2.1.25 | - | -
Leucine Transaminase | 2-Oxoglutarate + L-leucine <=> 4-methyl-2-oxopentanoate + L-glutamate | cytosol | 2.6.1.42, 2.6.1.6, 2.6.1.67 | Bacteroides_thetaiotaomicron_3731.RAST.CDS.1294 | -
2-oxoisovalerate dehydrogenase (acylating; 4-methyl-2-oxopentaoate) | 4-methyl-2-oxopentanoate + CoA + NAD+ <=> CO2 + Isovaleryl-CoA + NADH | cytosol | 1.2.1.25 | - | -
Dihydroxy-acid dehydratase (2,3-dihydroxy-3-methylpentanoate) | (R)-2,3-Dihydroxy-3-methylpentanoate => 3-methyl-2-oxopentanoate + H2O | cytosol | 4.2.1.9 | Bacteroides_thetaiotaomicron_3731.RAST.CDS.555 | -
3-isopropylmalate dehydrogenase (EC 1.1.1.85) | 3-Carboxy-2-hydroxy-4-methylpentanoate + NAD+ <=> 3-Carboxy-4-methyl-2-oxopentanoate + H+ + NADH | cytosol | 1.1.1.85 | Bacteroides_thetaiotaomicron_3731.RAST.CDS.4986 | -
2-Oxo-4-methyl-3-carboxypentanoate decarboxylation | 3-Carboxy-4-methyl-2-oxopentanoate + H+ => 4-methyl-2-oxopentanoate + CO2 | cytosol | 1.1.1.85 | - | -
3-isopropylmalate dehydratase | 3-Carboxy-2-hydroxy-4-methylpentanoate <=> 2-Isopropylmaleate + H2O | cytosol | 4.2.1.33 | Bacteroides_thetaiotaomicron_3731.RAST.CDS.4984 or Bacteroides_thetaiotaomicron_3731.RAST.CDS.4983 or (Bacteroides_thetaiotaomicron_3731.RAST.CDS.4983 and Bacteroides_thetaiotaomicron_3731.RAST.CDS.4984) | -
2-isopropylmalate hydratase | 2-Isopropylmaleate + H2O <=> 3-Carboxy-3-hydroxy-4-methylpentanoate | cytosol | 4.2.1.33 | Bacteroides_thetaiotaomicron_3731.RAST.CDS.4984 or Bacteroides_thetaiotaomicron_3731.RAST.CDS.4983 or (Bacteroides_thetaiotaomicron_3731.RAST.CDS.4984 and Bacteroides_thetaiotaomicron_3731.RAST.CDS.4983) | -
ketol-acid reductoisomerase (2,3-dihydroxy-3-methylbutanoate) | (R)-2,3-Dihydroxy-3-methylbutanoate + NADP+ <=> (S)-2-Acetolactate + H+ + NADPH | cytosol | 1.1.1.86 | Bacteroides_thetaiotaomicron_3731.RAST.CDS.559 | -
2-Acetolactate pyruvate-lyase (carboxylating) | (S)-2-Acetolactate + Thiamine diphosphate <=> Hydroxy ethyl Thiamin diphosphate + Pyruvate | cytosol | 2.2.1.6 | Bacteroides_thetaiotaomicron_3731.RAST.CDS.557 and Bacteroides_thetaiotaomicron_3731.RAST.CDS.556 | -
(S)-2-Aceto-2-hydroxybutanoate pyruvate-lyase (carboxylating) | 2-Oxobutanoate + Hydroxy ethyl Thiamin diphosphate <=> (S)-2-Aceto-2-hydroxybutanoate + Thiamine diphosphate | cytosol | 2.2.1.6 | Bacteroides_thetaiotaomicron_3731.RAST.CDS.556 and Bacteroides_thetaiotaomicron_3731.RAST.CDS.557 | -
pyruvatethiamin diphosphate acetaldehydetransferase | H+ + Pyruvate + Thiamine diphosphate => CO2 + Hydroxy ethyl Thiamin diphosphate | cytosol | 2.2.1.6 | Bacteroides_thetaiotaomicron_3731.RAST.CDS.557 and Bacteroides_thetaiotaomicron_3731.RAST.CDS.556 | -
(S)-2-Acetolactate isomerase | (S)-2-Acetolactate <=> 2-Oxo-3-hydroxyisovalerate | cytosol | 5.4.99.3, 1.1.1.86 | Bacteroides_thetaiotaomicron_3731.RAST.CDS.559 | -
ketol-acid reductoisomerase (2,3-dihydroxy-3-methylbutanoate) | (R)-2,3-Dihydroxy-3-methylbutanoate + NADP+ <=> 2-Oxo-3-hydroxyisovalerate + H+ + NADPH | cytosol | 1.1.1.86 | Bacteroides_thetaiotaomicron_3731.RAST.CDS.559 | -
Leucine oxidation by gut bacteria | 2 H2O + 3 L-leucine => CO2 + 2 Isocaproate + Isovalerate, 3-Methylbutanoate + 3 Ammonium | cytosol | - | - | -
Methylmalonyl Coenzyme A Decarboxylase | H+ + (S)-methylmalonyl-CoA(5-) => CO2 + Propanoyl-CoA | cytosol | 4.1.1.9 | (Bacteroides_thetaiotaomicron_3731.RAST.CDS.2193 or Bacteroides_thetaiotaomicron_3731.RAST.CDS.5841) or Bacteroides_thetaiotaomicron_3731.RAST.CDS.2196 | -
Valine oxidation by gut bacteria | 4 H2O + 5 L-valine => CO2 + H+ + 6 Isobutyrate, 2-Methylpropanoate + 5 Ammonium | cytosol | - | - | -

Genes: Bacteroides_thetaiotaomicron_3731.RAST.CDS.559, Bacteroides_thetaiotaomicron_3731.RAST.CDS.4982, Bacteroides_thetaiotaomicron_3731.RAST.CDS.556, Bacteroides_thetaiotaomicron_3731.RAST.CDS.557, Bacteroides_thetaiotaomicron_3731.RAST.CDS.555, Bacteroides_thetaiotaomicron_3731.RAST.CDS.1294, Bacteroides_thetaiotaomicron_3731.RAST.CDS.4986, Bacteroides_thetaiotaomicron_3731.RAST.CDS.4984, Bacteroides_thetaiotaomicron_3731.RAST.CDS.4983, Bacteroides_thetaiotaomicron_3731.RAST.CDS.2193, Bacteroides_thetaiotaomicron_3731.RAST.CDS.5841, Bacteroides_thetaiotaomicron_3731.RAST.CDS.2196, Bacteroides_thetaiotaomicron_3731.RAST.CDS.4342

Subsystem: Valine, leucine, and isoleucine metabolism